MapMan bin: Cell cycle organisation > organellar DNA replication > RNA primer removal
Species: Sequoiadendron giganteum
Database: MapMan bin assignment (PLAZA 5.0)
Identifier: 13.5.6
Parent bin: Cell cycle organisation > organellar DNA replication
Child terms with annotated genes: Cell cycle organisation > organellar DNA replication > RNA primer removal > mitochondrial RNA exonuclease (2)

Cell cycle organisation > organellar DNA replication > RNA primer removal > mitochondrial RNA exonuclease (2):
SEGI_01886, SEGI_24465
